Pantothenate and CoA biosynthesis - Anaerohalosphaera lusitana
KEGG pathway alus00770
Organism: Anaerohalosphaera lusitana (Prokaryotes > Bacteria > Planctomycetota > Anaerohalosphaera)
Projected from a reference pathway through KEGG orthologs, so not all of it need apply to this organism.
Class: Metabolism > Metabolism of cofactors and vitamins

Coenzyme A biosynthesis, pantothenate => CoA (module M00120, complete in this genome):
Step 1: Pantothenate => D-4'-Phosphopantothenate. ATP + Pantothenate <=> ADP + D-4'-Phosphopantothenate (R03018, EC 2.7.1.33). Catalysed by type III pantothenate kinase: coaX (STSP2_03096).
Step 2: D-4'-Phosphopantothenate => (R)-4'-Phosphopantothenoyl-L-cysteine. CTP + D-4'-Phosphopantothenate + L-Cysteine <=> CMP + Diphosphate + (R)-4'-Phosphopantothenoyl-L-cysteine (R04231, EC 6.3.2.5). Catalysed by phosphopantothenoylcysteine decarboxylase / phosphopantothenate---cysteine ligase: coaBC_2 (STSP2_00364).
Step 3: (R)-4'-Phosphopantothenoyl-L-cysteine => Pantetheine 4'-phosphate. (R)-4'-Phosphopantothenoyl-L-cysteine <=> Pantetheine 4'-phosphate + CO2 (R03269, EC 4.1.1.36). Catalysed by phosphopantothenoylcysteine decarboxylase: coaBC_1 (STSP2_00363); phosphopantothenoylcysteine decarboxylase / phosphopantothenate---cysteine ligase: coaBC_2.
Step 4: Pantetheine 4'-phosphate <=> Dephospho-CoA. ATP + Pantetheine 4'-phosphate <=> Diphosphate + Dephospho-CoA (R03035, EC 2.7.7.3). Catalysed by pantetheine-phosphate adenylyltransferase: coaD (STSP2_00224).
Step 5: Dephospho-CoA => CoA. ATP + Dephospho-CoA <=> ADP + CoA (R00130, EC 2.7.1.24). Catalysed by dephospho-CoA kinase: coaE (STSP2_02911).

Pantothenate biosynthesis, valine/L-aspartate => pantothenate (module M00119, partly present):
Step 1: L-Valine <=> 3-Methyl-2-oxobutanoic acid. L-Valine + 2-Oxoglutarate <=> 3-Methyl-2-oxobutanoic acid + L-Glutamate (R01214, EC 2.6.1.42). Catalysed by branched-chain amino acid aminotransferase: dat_1 (STSP2_00897), ilvE (STSP2_03471).
Step 2: 3-Methyl-2-oxobutanoic acid => 2-Dehydropantoate. 5,10-Methylenetetrahydrofolate + 3-Methyl-2-oxobutanoic acid + H2O <=> Tetrahydrofolate + 2-Dehydropantoate (R01226, EC 2.1.2.11). Catalysed by 3-methyl-2-oxobutanoate hydroxymethyltransferase: panB (STSP2_02955).
Step 3: 2-Dehydropantoate <=> (R)-Pantoate. Reaction R02472. No gene is listed for this step.
Step 4: New starting compound: L-Aspartate => beta-Alanine. L-Aspartate <=> beta-Alanine + CO2 (R00489, EC 4.1.1.11). Catalysed by aspartate 1-decarboxylase: panD (STSP2_02187).
Step 5: (R)-Pantoate + beta-Alanine => Pantothenate. ATP + (R)-Pantoate + beta-Alanine <=> AMP + Diphosphate + Pantothenate (R02473, EC 6.3.2.1). Catalysed by pantoate--beta-alanine ligase: panC (STSP2_02188).

Further reactions:
CoA + Apo-[acyl-carrier protein] => Acyl-carrier protein + Adenosine 3',5'-bisphosphate. CoA + Apo-[acyl-carrier protein] <=> Adenosine 3',5'-bisphosphate + Acyl-carrier protein (R01625, EC 2.7.8.7). Catalysed by holo-[acyl-carrier protein] synthase: acpS (STSP2_01309).
Pyruvate => (S)-2-Acetolactate. (S)-2-Acetolactate + CO2 <=> 2 Pyruvate (R00226, EC 2.2.1.6). Catalysed by acetolactate synthase I/II/III large subunit: ilvB (STSP2_00495); acetolactate synthase I/III small subunit: ilvH (STSP2_00496).
(S)-2-Acetolactate => (R)-2,3-Dihydroxy-3-methylbutanoate. (R)-2,3-Dihydroxy-3-methylbutanoate + NADP+ <=> (S)-2-Acetolactate + NADPH + H+ (R04439, EC 1.1.1.86). Catalysed by ketol-acid reductoisomerase: ilvC (STSP2_00497).
(R)-2,3-Dihydroxy-3-methylbutanoate => 3-Methyl-2-oxobutanoic acid. (R)-2,3-Dihydroxy-3-methylbutanoate <=> 3-Methyl-2-oxobutanoic acid + H2O (R04441, EC 4.2.1.9). Catalysed by dihydroxy-acid dehydratase: ilvD (STSP2_00759).
Pantetheine => Pantetheine 4'-phosphate. ATP + Pantetheine <=> ADP + Pantetheine 4'-phosphate (R02971, EC 2.7.1.33). Catalysed by type III pantothenate kinase: coaX.
N-((R)-Pantothenoyl)-L-cysteine => (R)-4'-Phosphopantothenoyl-L-cysteine. ATP + N-((R)-Pantothenoyl)-L-cysteine <=> ADP + (R)-4'-Phosphopantothenoyl-L-cysteine (R04391, EC 2.7.1.33). Catalysed by type III pantothenate kinase: coaX.

Modules complete in this genome:
Valine/isoleucine biosynthesis, pyruvate => valine / 2-oxobutanoate => isoleucine (M00019)
Coenzyme A biosynthesis, pantothenate => CoA (M00120)
